Organism: Komagataeibacter xylinus E25, genome GCF_000550765.1 (Alphaproteobacteria); 10 of 11 orthologous groups of one pathway present.

- Gdh, Glucose 1-dehydrogenase (COG1063; EC 1.1.1.47): H845_RS05480 (WP_258901184.1, 332 aa), H845_RS06675 (WP_025438326.1, 351 aa)
- Gld, Glucose 1-dehydrogenase (COG2303; EC 1.1.5.9): H845_RS04995 (WP_025438018.1, 547 aa), H845_RS05545 (WP_025438114.1, 538 aa), H845_RS06730 (WP_025438337.1, 257 aa), H845_RS06740 (WP_025438338.1, 352 aa), H845_RS11150 (WP_025439125.1, 595 aa), H845_RS11315 (WP_025439156.1, 545 aa), H845_RS16895 (WP_208624011.1, 522 aa), H845_RS19045 (WP_063904971.1, 547 aa)
- Gnl, Gluconolactonase (COG3386; EC 3.1.1.17): H845_RS00835 (WP_025437254.1, 403 aa), H845_RS00900 (WP_025437265.1, 373 aa), H845_RS02450 (WP_038508534.1, 305 aa), H845_RS03905 (WP_025437820.1, 375 aa), H845_RS06750 (WP_244150972.1, 395 aa), H845_RS11140 (WP_025439123.1, 402 aa)
- GntK, Gluconate kinase (COG3265; EC 2.7.1.12): H845_RS10245 (WP_025438973.1, 191 aa), H845_RS14115 (WP_025439644.1, 188 aa)
- GntF, Gluconate kinase (COG1070; EC 2.7.1.12): H845_RS03900 (WP_025437819.1, 489 aa)
- Gad, Gluconate dehydratase (COG4948; EC 4.2.1.39): H845_RS16910 (WP_025440066.1, 367 aa)
- CutA, Glyceraldehyde dehydrogenase large chain (COG1529; EC 1.2.99.8): H845_RS05665 (WP_038507999.1, 723 aa), H845_RS08255 (WP_025438615.1, 773 aa), H845_RS16935 (WP_025440071.1, 744 aa)
- CutB, Glyceraldehyde dehydrogenase medium chain (COG1319; EC 1.2.99.8): H845_RS03800 (WP_025437799.1, 181 aa), H845_RS05710 (WP_025438147.1, 339 aa), H845_RS16930 (WP_025440070.1, 335 aa)
- CutC, Glyceraldehyde dehydrogenase small chain (COG2080; EC 1.2.99.8): H845_RS05660 (WP_025438137.1, 156 aa), H845_RS08260 (WP_025438616.1, 157 aa), H845_RS16925 (WP_025440069.1, 168 aa)
- GckA, Glycerate 2-kinase (COG2379; EC 2.7.1.165): H845_RS01990 (WP_025437466.1, 441 aa)
Not found in this genome: GarK (COG1929)

Pathway or system: Non-phosphorylated Entner-Doudoroff pathway.
